A KEGG organism pathway
Organism: Caulobacter inopinatus (Prokaryotes > Bacteria > Alphaproteobacteria > Caulobacter)
Derived from the reference map by orthology, which does not show that the pathway is active here.
Only part of this genome's gene assignments is listed here.

## Reactions
* Acetyl-CoA => Malonyl-CoA. ATP + Acetyl-CoA + HCO3- <=> ADP + Orthophosphate + Malonyl-CoA (R00742, EC 6.4.1.2). Catalysed by acetyl-CoA carboxylase, biotin carboxylase subunit: accC (ABOZ73_01210).
* (R)-Methylmalonyl-CoA <=> Succinyl-CoA (R00833, EC 5.4.99.2). Catalysed by methylmalonyl-CoA mutase: scpA (ABOZ73_01780).
* Succinate <=> Fumarate. Quinone + Succinate <=> Hydroquinone + Fumarate (R02164, EC 1.3.5.1). Catalysed by succinate dehydrogenase flavoprotein subunit: sdhA (ABOZ73_09435).
* Fumarate <=> (S)-Malate. (S)-Malate <=> Fumarate + H2O (R01082, EC 4.2.1.2). Catalysed by fumarate hydratase, class II: fumC (ABOZ73_14625).
* L-Malyl-CoA <=> Acetyl-CoA + Glyoxylate (R00473, EC 4.1.3.24). Catalysed by malyl-CoA/(S)-citramalyl-CoA lyase: ABOZ73_13520.
* Propanoyl-CoA => L-erythro-3-Methylmalyl-CoA. Propanoyl-CoA + Glyoxylate <=> L-erythro-3-Methylmalyl-CoA (R00934, EC 4.1.3.24). Catalysed by malyl-CoA/(S)-citramalyl-CoA lyase: ABOZ73_13520.
* (3S)-Citramalyl-CoA <=> Acetyl-CoA + Pyruvate (R00237, EC 4.1.3.25). Catalysed by malyl-CoA/(S)-citramalyl-CoA lyase: ABOZ73_13520.
* Pyruvate => Phosphoenolpyruvate. ATP + Pyruvate + Orthophosphate <=> AMP + Phosphoenolpyruvate + Diphosphate (R00206, EC 2.7.9.1). Catalysed by pyruvate, orthophosphate dikinase: ppdK (ABOZ73_16420).
* Oxaloacetate => (S)-Malate. (S)-Malate + NAD+ <=> Oxaloacetate + NADH + H+ (R00342, EC 1.1.1.37). Catalysed by malate dehydrogenase: mdh (ABOZ73_05485).
* Succinate => Succinyl-CoA. ATP + Succinate + CoA <=> ADP + Orthophosphate + Succinyl-CoA (R00405, EC 6.2.1.5). Catalysed by succinyl-CoA synthetase alpha subunit: sucD (ABOZ73_12435); succinyl-CoA synthetase beta subunit: sucC (ABOZ73_12430).
* 5,10-Methylenetetrahydrofolate => 5-Methyltetrahydrofolate. 5-Methyltetrahydrofolate + NAD+ <=> 5,10-Methylenetetrahydrofolate + NADH + H+ (R07168, EC 1.5.1.54). Catalysed by methylenetetrahydrofolate reductase (NADH): metF (ABOZ73_14495).
* Acetate => Acetyl-CoA. ATP + Acetate + CoA <=> AMP + Diphosphate + Acetyl-CoA (R00235, EC 6.2.1.1). Catalysed by acetyl-CoA synthetase: acs (ABOZ73_10715).

The pathway described above: Carbon fixation pathways in prokaryotes - Caulobacter inopinatus
KEGG pathway ciw00720
Class: Metabolism > Energy metabolism

Carbon fixation is an important pathway for autotrophs living in various environments. Plants and cyanobacteria fix CO2 as organic compounds using solar energy mainly by the reductive pentose phosphate cycle (also called Calvin cycle, Calvin-Benson cycle, or Calvin-Benson-Bassham cycle). There are, at least, five additional carbon fixation pathways known to exist in autotrophic bacteria and archaea, which differ in reducing compounds, energy source, and oxygen sensitivity of enzymes. (i) The reductive citric acid cycle (Arnon-Buchanan cycle) is found in microaerophiles and anaerobes, such as green sulfur bacteria. In one complete turn of this cycle, four molecules of CO2 are fixed by the enzymes that are sensitive to oxygen, resulting in the production of one molecule of oxaloacetate, which is itself an intermediate of the cycle. (ii) The reductive acetyl-CoA pathway (Wood-Ljungdahl pathway) is found in strictly anaerobic bacteria and archaea (Proteobacteria, Planctomycetes, Spirochaetes, and Euryarchaeota), some of which are methane-forming. A bifunctional enzyme, carbon monoxide dehydrogenase/acetyl-CoA synthase, catalyzes the reactions from CO2 to CO and from CO2 to a methyl group, and then to generate acetyl-CoA. (iii) The 3-hydroxypropionate bicycle is found in some green non-sulphur bacteria of the family Chloroflexaceae. In one complete turn of this bicycle, three molecules of bicarbonate are converted into one molecule of pyruvate. In addition, this bicycle provides the secondary benefit of useful intermediates for biosynthesis: acetyl-CoA, glyoxylate, and succinyl-CoA. (iv) The hydroxypropionate-hydroxybutyrate cycle is found in aerobic Crenarchaeota, Acidianus, Metallosphaera, and Sulfolobales. Some of the intermediates and the carboxylation reactions are the same as in the 3-hydroxypropionate bicycle. One complete turn of this cycle generates two molecules of acetyl-CoA, one of which is reutilized in the the cycle and the other is removed for cell material biosynthesis. (v) The dicarboxylate-hydroxybutyrate cycle was named after its intermediates: succinate (a kind of dicarboxylate) and hydroxybutyrate. This cycle has been found only in Ignicoccus hospitals, a strictly anaerobic hyperthermophilic archaea. Recent genome study suggests that this cycle may exist in Desulfurococcales (to which Ignicoccus belongs) and Thermoproteales (a taxon close to the origin of archaea). The first half of the cycle, from acetyl-CoA to succinate-CoA, corresponds to the reductive citric acid cycle and the latter half of the cycle, from succinate-CoA to two molecules of acetyl-CoA, corresponds to the hydroxypropionate-hydroxybutyrate cycle.
